Oxidative Phosphorylation in Clostridium homopropionicum DSM 5847
Subsystem of EMBL GEMs Clostridium homopropionicum DSM 5847, a genome-scale metabolic model of Clostridium homopropionicum DSM 5847. It holds 4 reactions and 6 genes.
The model file names no subsystems; reactions are grouped by the subsystem or pathway that their identifiers have in BiGG, VMH, KEGG or MetaCyc, so a group may be only a fragment of its pathway.

1. Calcium transport via ABC system (CA2abc), EC 3.6.3.8
   ATP [cytosol] + H2O [cytosol] + Calcium [extracellular space] -> ADP [cytosol] + Calcium [cytosol] + H+ [cytosol] + Phosphate [cytosol]
   Genes: WP_052220172.1

2. L-Lactate dehydrogenase (ubiquinone) (L_LACD2), EC 1.1.2.3
   L-Lactate + Ubiquinone-8 -> Pyruvate + Ubiquinol-8  (cytosol)
   Genes: WP_052221019.1

3. L-Lactate dehydrogenase (menaquinone) (L_LACD3), EC 1.1.2.3
   L-Lactate + Menaquinone 8 -> Menaquinol 8 + Pyruvate  (cytosol)
   Genes: WP_052221019.1

4. Thioredoxin reductase (NADPH) (TRDR), EC 1.8.1.9
   H+ + NADPH + Oxidized thioredoxin -> NADP+ + Reduced thioredoxin  (cytosol)
   Genes: WP_052221480.1 or WP_052221481.1 or WP_052222185.1 or WP_052222209.1

Genes: WP_052220172.1, WP_052221019.1, WP_052221480.1, WP_052221481.1, WP_052222185.1, WP_052222209.1